CTP biosynthesis via salvage pathway in Ciona intestinalis

Class: Pyrimidine metabolism. Proteins placed by automatic annotation (unreviewed entries).

Sub-pathway: CTP from cytidine
Step 1 of 3: uridine/cytidine kinase (EC 2.7.1.48). Genes: ENSCING00000022540.1 (F6VKX1)
  uridine + ATP = UMP + ADP + H(+) [RHEA:16825]
  cytidine + ATP = CMP + ADP + H(+) [RHEA:24674]
Step 1 of 3: uridine/cytidine kinase (EC 2.7.1.48). Genes: LOC100186604 (F6U8B5)
  cytidine + ATP = CMP + ADP + H(+) [RHEA:24674]
  uridine + ATP = UMP + ADP + H(+) [RHEA:16825]
